Fatty acid beta-oxidation in Nocardioides panzhihuensis

Class: Lipid metabolism. Proteins placed by automatic annotation (unreviewed entries).

Member: 3-hydroxyacyl-CoA dehydrogenase (EC 1.1.1.35). Genes: BJ988_002179 (A0A7Z0DKY1), BJ988_005146 (A0A7Z0DRT9), BJ988_002864 (A0A7Z0ISR9)
  a (3S)-3-hydroxyacyl-CoA + NAD(+) = a 3-oxoacyl-CoA + NADH + H(+) [RHEA:22432]
Other members. Genes: BJ988_003787 (A0A7Z0DNZ5), BJ988_001395 (A0A7Z0IRI6)
